Myo-inositol biosynthesis in Aspergillus puulaauensis

Class: Polyol metabolism. Proteins placed by automatic annotation (unreviewed entries).

Sub-pathway: myo-inositol from D-glucose 6-phosphate
Step 1 of 2: inositol-3-phosphate synthase (EC 5.5.1.4). Genes: INO1 (APUU_80285A, A0A7R8AT97)
  D-glucose 6-phosphate = 1D-myo-inositol 3-phosphate [RHEA:10716]
Step 2 of 2: inositol-phosphate phosphatase (EC 3.1.3.25). Genes: APUU_50618A (A0A7R7XR76)
  a myo-inositol phosphate + H2O = myo-inositol + phosphate [RHEA:24056]
